Organism: Halococcus morrhuae DSM 1307
Category: Metabolic
Propagated by homology from PW000769

Summary
L-Glutamine is transported into the cytoplasm through a glutamine ABC transporter. Once inside, L-glutamine is metabolized with glutaminase to produce an L-glutamic acid. This process can be reversed through a glutamine synthetase resulting in L-glutamine. L-glutamic acid can also be transported into the cytoplasm through various methods: a glutamate/aspartate:H+ symporter GltP, a glutamate:sodium symporter, or a glutamate/aspartate ABC transporter. L-Glutamic acid can proceed to L-glutamate metabolism or it can undergo a reversible reaction through a glutamate racemase resulting in D-glutamic acid. This compound can also be obtained from D-glutamine interacting with a glutaminase. D-Glutamic acid reacts with UDP-N-acetylmuramoyl-L-alanine through an ATP-driven UDP-N-acetylmuramoylalanine-D-glutamate ligase resulting in a UDP-N-acetylmuramoyl-L-alanyl-D-glutamate which is then integrated into peptidoglycan biosynthesis. UDP-N-acetylmuramoyl-L-alanine comes from the amino sugar and nucleotide sugar metabolism product, UDP-N-acetylmuraminate which reacts with L-alanine through an ATP-driven UDP-N-acetylmuramate-L-alanine ligase.

Compounds and other labels in the diagram
ABC Transporter; Adenosine tetraphosphate; Ammonium; D-Glutamic acid; D-Glutamine; L-Alanine; L-Glutamic acid; L-Glutamine; Protein; UDP-N-acetylmuraminate; UDP-N-acetylmuramoyl-L-alanine; UDP-N-acetylmuramoyl-L-alanyl-D-glutamate

Pathway: D-Glutamine and D-Glutamate Metabolism (PW684443)